# Tryptophan metabolism - Fictibacillus arsenicus
KEGG pathway far00380
Organism: Fictibacillus arsenicus (Prokaryotes > Bacteria > Bacilli > Fictibacillus)
Projected from a reference pathway through KEGG orthologs, so not all of it need apply to this organism.
Class: Metabolism > Amino acid metabolism

Tryptophan metabolism, tryptophan => kynurenine => 2-aminomuconate (module M00038, partly present)
(1) L-Tryptophan => L-Formylkynurenine. L-Tryptophan + Oxygen <=> L-Formylkynurenine (R00678, EC 1.13.11.11). Catalysed by tryptophan 2,3-dioxygenase: ABE41_011535.
(2) L-Formylkynurenine => L-Kynurenine. L-Formylkynurenine + H2O <=> Formate + L-Kynurenine (R01959, EC 3.5.1.9). Catalysed by arylformamidase: ABE41_010630, ABE41_015390.
(3) L-Kynurenine => 3-Hydroxy-L-kynurenine. Reaction R01960. No gene is listed for this step.
(4) 3-Hydroxy-L-kynurenine => 3-Hydroxyanthranilate. 3-Hydroxy-L-kynurenine + H2O <=> 3-Hydroxyanthranilate + L-Alanine (R02668, EC 3.7.1.3). Catalysed by kynureninase: ABE41_015395.
(5) 3-Hydroxyanthranilate => 2-Amino-3-carboxymuconate semialdehyde. 3-Hydroxyanthranilate + Oxygen <=> 2-Amino-3-carboxymuconate semialdehyde (R02665, EC 1.13.11.6). Catalysed by 3-hydroxyanthranilate 3,4-dioxygenase: ABE41_004855.
(6) 2-Amino-3-carboxymuconate semialdehyde => 2-Aminomuconate semialdehyde. 2-Amino-3-carboxymuconate semialdehyde <=> 2-Aminomuconate semialdehyde + CO2 (R04323, EC 4.1.1.45). Catalysed by aminocarboxymuconate-semialdehyde decarboxylase: ABE41_004860.
(7) 2-Aminomuconate semialdehyde => 2-Aminomuconate. 2-Aminomuconate semialdehyde + NAD+ + H2O <=> 2-Aminomuconate + H+ + NADH (R03889, EC 1.2.1.32). Catalysed by aminomuconate-semialdehyde/2-hydroxymuconate-6-semialdehyde dehydrogenase: ABE41_004870.

Further reactions
  Anthranilate => 3-Hydroxyanthranilate. Anthranilate + FADH2 + Oxygen <=> 3-Hydroxyanthranilate + FAD + H2O (R09517, EC 1.14.14.8). Catalysed by anthranilate 3-monooxygenase (FAD) / 4-hydroxyphenylacetate 3-monooxygenase: ABE41_004850.
  3-Hydroxyanthranilate => Cinnavalininate. 2 3-Hydroxyanthranilate + 4 Oxygen <=> Cinnavalininate + 2 Superoxide + 2 Hydrogen peroxide + 2 H+ (R02670, EC 1.11.1.6). Catalysed by catalase: ABE41_011005, ABE41_020035.
  Indole-3-acetaldehyde => Indole-3-acetate. Indole-3-acetaldehyde + NAD+ + H2O <=> Indole-3-acetate + NADH + H+ (R02678, EC 1.2.1.3). Catalysed by aldehyde dehydrogenase (NAD+): ABE41_003565, ABE41_003855.
  L-Tryptophan => Indolepyruvate. L-Tryptophan + H2O + Oxygen <=> Indolepyruvate + Ammonia + Hydrogen peroxide (R00677, EC 1.4.3.2). Catalysed by L-amino-acid oxidase: ABE41_003350.
  (Indol-3-yl)acetamide => Indole-3-acetate. (Indol-3-yl)acetamide + H2O <=> Indole-3-acetate + Ammonia (R03096, EC 3.5.1.4). Catalysed by amidase: ABE41_010835.
  L-Formylkynurenine => Formylanthranilate. L-Formylkynurenine + H2O <=> Formylanthranilate + L-Alanine (R03936, EC 3.7.1.3). Catalysed by kynureninase: ABE41_015395.
  Formylanthranilate => Anthranilate. Formylanthranilate + H2O <=> Formate + Anthranilate (R00988, EC 3.5.1.9). Catalysed by arylformamidase: ABE41_010630, ABE41_015390.
  L-Kynurenine => Anthranilate. L-Kynurenine + H2O <=> Anthranilate + L-Alanine (R00987, EC 3.7.1.3). Catalysed by kynureninase: ABE41_015395.
  2-Oxoadipate => Glutaryl-CoA. 2-Oxoadipate + CoA + NAD+ <=> Glutaryl-CoA + CO2 + NADH + H+ (R01933, EC 1.2.1.-). Catalysed by dihydrolipoyl dehydrogenase: ABE41_003935, ABE41_008910, ABE41_012455; 2-oxoglutarate dehydrogenase E2 component (dihydrolipoamide succinyltransferase): ABE41_010960.
  Crotonoyl-CoA => (S)-3-Hydroxybutanoyl-CoA. (S)-3-Hydroxybutanoyl-CoA <=> Crotonoyl-CoA + H2O (R03026, EC 4.2.1.17). Catalysed by enoyl-CoA hydratase: ABE41_003845.
  Acetoacetyl-CoA => Acetyl-CoA. 2 Acetyl-CoA <=> CoA + Acetoacetyl-CoA (R00238, EC 2.3.1.9). Catalysed by acetyl-CoA C-acetyltransferase: ABE41_012265, ABE41_018215, ABE41_018520, ABE41_019435.
  5-Hydroxy-N-formylkynurenine => 5-Hydroxykynurenine. 5-Hydroxy-N-formylkynurenine + H2O <=> 5-Hydroxykynurenine + Formate (R04911, EC 3.5.1.9). Catalysed by arylformamidase: ABE41_010630, ABE41_015390.
  5-Hydroxyindoleacetaldehyde => 5-Hydroxyindoleacetate. 5-Hydroxyindoleacetaldehyde + NAD+ + H2O <=> 5-Hydroxyindoleacetate + H+ + NADH (R04903, EC 1.2.1.3). Catalysed by aldehyde dehydrogenase (NAD+): ABE41_003565, ABE41_003855.
